Organism: Carica papaya
Source: MapMan bin assignment (PLAZA 5.0)

Genes assigned to this bin (1):
- Cpa.g.sc66.90

MapMan bin: Secondary metabolism > phenolics > flavonoid biosynthesis > polyketide/acetate pathway > acetyl-CoA carboxylase (ACC)
Identifier: 9.2.2.1.4
Parent bin: Secondary metabolism > phenolics > flavonoid biosynthesis > polyketide/acetate pathway
